MapMan bin: Phytohormone action > gibberellin > modification and degradation > gibberellin 2-oxidase (Ga2-Ox)
Species: Dioscorea dumetorum
Database: MapMan bin assignment (PLAZA 5.0)
Identifier: 11.6.3.4
Parent bin: Phytohormone action > gibberellin > modification and degradation

Genes assigned to this bin (6):
- DDU256G0231
- DDU272G0336
- DDU314G0475
- DDU479G0084
- DDU526G0151
- DDU879G0080
